LPERR05G16840 targets
Leersia perrieri, PlantRegMap

Method: promoter scan with the factor's binding motif, no further support

Genes with the motif in their promoter (670):
LPERR06G12590, LPERR10G09240, LPERR08G07650, LPERR02G18650, LPERR05G12330, LPERR06G16110, LPERR04G14240, LPERR03G32820, LPERR02G08730, LPERR08G16600, LPERR04G20180, LPERR03G07560, LPERR01G07480, LPERR07G02240, LPERR08G07900, LPERR10G09680, LPERR05G18990, LPERR07G01620, LPERR04G07110, LPERR09G14600, LPERR05G01970, LPERR05G13250, LPERR08G13440, LPERR07G01140, LPERR05G01980,
LPERR01G30730, LPERR10G07330, LPERR10G03760, LPERR08G19290, LPERR11G05230, LPERR05G08430, LPERR04G23170, LPERR03G22610, LPERR03G00390, LPERR08G06760, LPERR05G23550, LPERR09G12560, LPERR02G03900, LPERR05G04630, LPERR03G32400, LPERR04G11430, LPERR05G15520, LPERR06G03470, LPERR06G23310, LPERR07G00760, LPERR05G05080, LPERR08G11980, LPERR07G11510, LPERR10G08020, LPERR07G12040,
LPERR02G13140, LPERR01G14430, LPERR12G01100, LPERR12G10590, LPERR07G23740, LPERR02G30050, LPERR11G16940, LPERR05G08710, LPERR07G06690, LPERR02G03980, LPERR01G09540, LPERR01G19790, LPERR02G16520, LPERR03G04650, LPERR12G02200, LPERR11G09010, LPERR02G10640, LPERR05G08720, LPERR08G18360, LPERR05G09800, LPERR01G23630, LPERR12G12980, LPERR03G05400, LPERR04G05450, LPERR06G12090,
LPERR07G04370, LPERR05G17770, LPERR03G30120, LPERR11G04980, LPERR06G13100, LPERR03G31850, LPERR03G32990, LPERR03G13490, LPERR04G14770, LPERR01G07580, LPERR10G12400, LPERR01G06990, LPERR01G35900, LPERR07G01390, LPERR06G05970, LPERR04G04570, LPERR07G23200, LPERR07G19870, LPERR03G22550, LPERR06G13620, LPERR07G03390, LPERR09G02440, MED6, LPERR04G12580, LPERR02G06440,
LPERR12G13270, LPERR10G13340, LPERR03G21910, LPERR07G05700, LPERR01G30390, LPERR08G18630, LPERR07G24210, LPERR03G33300, LPERR05G01400, LPERR02G09100, LPERR01G16700, LPERR12G02680, LPERR12G03150, LPERR11G06300, LPERR08G02750, LPERR07G15690, LPERR08G20180, LPERR01G05580, LPERR09G14680, LPERR04G00590, LPERR01G17860, LPERR02G02830, LPERR04G10380, LPERR08G11670, LPERR01G32910,
LPERR04G04170, LPERR06G03230, LPERR07G20940, LPERR07G20210, LPERR04G05210, LPERR07G06350, LPERR01G13620, LPERR12G02970, LPERR06G22070, LPERR04G12310, LPERR01G01610, LPERR04G06810, LPERR04G10230, LPERR11G07400, LPERR08G01990, LPERR10G06190, EPlLPEG00000001940, LPERR09G00650, LPERR07G14960, LPERR07G05670, LPERR03G07940, LPERR03G10780, LPERR05G22350, LPERR02G06860, LPERR02G03370,
LPERR02G14300, LPERR01G21700, LPERR03G11750, LPERR07G08300, LPERR11G18640, LPERR02G24280, LPERR05G16310, LPERR05G20280, LPERR11G02690, LPERR07G06720, LPERR03G32840, LPERR03G24800, LPERR11G15630, LPERR02G06360, LPERR01G06180, LPERR03G33010, LPERR04G11710, LPERR09G12390, LPERR03G27970, LPERR07G11220, LPERR10G11940, LPERR05G03950, LPERR01G31230, LPERR12G03510, LPERR01G18620,
LPERR02G12700, LPERR01G33410, LPERR02G17780, LPERR07G19740, LPERR11G07110, LPERR04G07720, LPERR07G03860, LPERR10G09940, LPERR05G19430, LPERR12G06330, LPERR04G24720, LPERR11G02750, LPERR01G29140, LPERR01G16740, LPERR01G15830, LPERR01G05730, LPERR12G13610, LPERR10G11430, LPERR02G19260, LPERR05G02540, LPERR12G15070, LPERR12G05090, LPERR12G10300, LPERR02G09580, LPERR05G19700,
LPERR12G03200, LPERR04G20380, LPERR02G09330, LPERR03G35210, LPERR12G10880, LPERR02G27080, LPERR03G02380, LPERR08G02180, LPERR04G09790, LPERR01G02570, LPERR07G06760, LPERR01G39040, LPERR06G06350, LPERR07G22060, LPERR08G17640, LPERR01G01350, LPERR01G10370, LPERR06G04860, LPERR01G17040, LPERR02G24750, LPERR05G23250, LPERR06G17600, LPERR02G29510, LPERR04G13590, LPERR01G34640,
LPERR09G13260, LPERR05G02910, LPERR11G01450, LPERR11G12470, LPERR07G05920, LPERR01G09310, LPERR12G14260, LPERR12G13980, LPERR11G08960, LPERR05G22960, LPERR01G05270, LPERR03G29450, LPERR05G22730, LPERR06G17810, LPERR07G03850, LPERR12G12640, LPERR02G03610, LPERR09G12840, LPERR08G06070, LPERR07G20270, LPERR08G04760, LPERR07G19130, RBCS, LPERR01G34420, LPERR07G04260,
LPERR04G05050, LPERR04G15420, LPERR07G03030, LPERR04G13640, LPERR01G14800, LPERR02G09300, LPERR02G31470, LPERR05G02340, LPERR11G03790, LPERR07G23070, LPERR12G08390, LPERR08G18680, LPERR06G16700, LPERR05G23930, LPERR12G16300, LPERR07G11890, LPERR07G13890, LPERR04G05670, LPERR04G12240, LPERR12G00360, LPERR03G21600, LPERR07G05010, LPERR03G23540, LPERR02G12550, LPERR11G19360,
LPERR10G00480, LPERR11G03870, PSD2, LPERR01G31720, PURA, LPERR04G11740, LPERR09G13490, LPERR02G09520, LPERR10G10670, LPERR01G16710, LPERR12G10580, LPERR06G13580, LPERR05G01470, LPERR10G08280, LPERR07G04560, LPERR01G18530, LPERR05G02760, LPERR10G13270, LPERR04G21630, LPERR01G37250, LPERR12G11290, LPERR08G11160, LPERR02G25000, LPERR08G01370, LPERR08G17830,
LPERR05G12530, LPERR02G30020, LPERR02G29980, LPERR02G14980, LPERR11G01820, LPERR05G12620, LPERR12G04220, LPERR07G00860, LPERR12G13730, LPERR02G30610, LPERR12G08900, LPERR12G14570, LPERR05G22630, LPERR06G19120, LPERR02G28440, LPERR11G02670, LPERR01G11760, LPERR11G06410, LPERR06G16930, LPERR08G10990, LPERR12G08020, LPERR03G29310, LPERR05G19090, LPERR04G17430, LPERR10G11130,
LPERR03G19120, LPERR03G18160, LPERR07G12130, LPERR03G28000, LPERR03G12390, LPERR02G05670, LPERR02G05030, LPERR02G29130, LPERR02G12500, LPERR01G07750, LPERR12G08840, LPERR12G04690, LPERR02G02840, LPERR04G05170, LPERR10G05460, LPERR01G36440, LPERR01G39410, LPERR09G02460, LPERR01G26760, LPERR08G20510, LPERR03G24600, LPERR04G24620, LPERR05G02120, LPERR08G14550, LPERR01G21770,
LPERR07G16770, LPERR02G18970, LPERR03G30770, EPlLPEG00000000212, LPERR03G24170, LPERR02G27500, LPERR07G14400, LPERR10G09620, LPERR04G21320, LPERR01G19760, LPERR05G23140, LPERR03G26390, LPERR01G09600, LPERR11G17930, LPERR04G24000, LPERR12G10690, LPERR09G09930, LPERR10G06360, EPlLPEG00000001508, LPERR10G06280, LPERR12G09650, LPERR05G19470, LPERR01G06170, LPERR12G11480, LPERR06G03740,
LPERR03G13810, LPERR04G08780, LPERR05G17380, LPERR01G34140, LPERR09G04780, LPERR03G32120, LPERR07G16470, LPERR04G04520, LPERR01G38550, LPERR07G03640, LPERR06G12910, LPERR07G17550, LPERR07G09040, LPERR07G21140, LPERR08G05530, LPERR01G08240, LPERR06G11790, LPERR04G01100, LPERR07G01200, LPERR04G20460, LPERR01G34400, LPERR10G02330, LPERR04G07380, LPERR04G07880, LPERR09G12140,
LPERR11G02480, LPERR12G15930, LPERR11G00410, LPERR06G05200, LPERR06G08440, LPERR05G00120, LPERR02G02240, LPERR07G06910, LPERR01G06480, LPERR04G07450, LPERR05G05430, LPERR03G31060, LPERR10G06500, LPERR01G01700, LPERR12G09780, LPERR07G15770, LPERR03G33050, LPERR07G10980, LPERR03G05560, LPERR01G10270, LPERR05G02770, LPERR01G09560, LPERR06G08870, LPERR01G00430, LPERR04G08070,
LPERR11G16390, LPERR12G12610, LPERR11G16580, LPERR10G04440, LPERR06G02560, LPERR05G23470, LPERR02G13880, LPERR09G01960, LPERR03G00750, LPERR12G02600, LPERR04G00190, LPERR07G19980, LPERR09G03620, LPERR03G33760, LPERR12G07650, LPERR07G01080, LPERR05G12550, LPERR09G11070, LPERR05G21710, LPERR03G04120, LPERR01G05970, LPERR06G03020, LPERR07G06860, LPERR02G15660, LPERR01G13070,
LPERR02G29120, LPERR08G11490, LPERR11G18650, LPERR09G13860, LPERR08G17060, LPERR08G00460, LPERR02G09390, LPERR11G07610, LPERR01G16750, LPERR12G12840, LPERR01G18260, LPERR09G05190, LPERR02G30800, LPERR07G09160, LPERR05G02950, LPERR08G07880, LPERR08G04020, LPERR10G07850, LPERR05G12770, LPERR05G19850, LPERR02G23740, LPERR04G06820, LPERR10G10690, LPERR12G01130, LPERR08G18370,
LPERR07G15620, LPERR05G13490, LPERR03G16730, LPERR04G02790, LPERR02G28650, LPERR11G15980, LPERR02G18430, LPERR09G15950, LPERR05G19440, LPERR02G24740, LPERR03G01040, LPERR11G08360, LPERR03G31640, LPERR03G01030, LPERR01G27160, LPERR03G21260, LPERR05G18030, LPERR12G12410, LPERR03G09950, LPERR06G00930, LPERR03G24660, LPERR02G26960, LPERR11G10050, LPERR02G19120, LPERR12G15970,
LPERR03G27990, LPERR11G12050, LPERR03G24160, LPERR02G27470, LPERR02G17800, LPERR06G04870, LPERR02G09320, LPERR08G01460, LPERR12G10620, LPERR06G22140, LPERR05G05860, LPERR07G23960, LPERR03G34100, LPERR06G11700, LPERR05G06790, LPERR01G00340, LPERR10G04740, LPERR02G13520, LPERR03G31320, LPERR01G11080, LPERR06G13900, LPERR05G00780, LPERR01G07780, LPERR01G08050, LPERR08G12060,
LPERR01G35320, LPERR01G34590, LPERR06G10780, LPERR12G05650, LPERR01G23700, LPERR12G15800, LPERR05G13580, LPERR04G17870, LPERR06G15490, LPERR06G00710, LPERR08G16180, LPERR11G02100, LPERR02G14970, LPERR03G30140, LPERR01G13190, LPERR08G13460, LPERR04G12160, LPERR05G11590, LPERR08G06100, LPERR01G03200, LPERR10G07140, LPERR06G07990, LPERR01G16940, LPERR06G22970, LPERR11G02710,
LPERR02G04390, LPERR03G33750, LPERR03G21770, LPERR04G17240, LPERR11G14690, LPERR01G36710, LPERR05G10920, LPERR07G03870, LPERR12G02960, LPERR01G07040, LPERR09G05080, LPERR01G07460, LPERR08G00420, LPERR03G30130, LPERR05G19100, LPERR05G11210, LPERR03G23850, LPERR01G04650, LPERR04G01640, LPERR03G21720, LPERR03G23130, LPERR06G14580, LPERR07G18700, LPERR08G05800, LPERR02G01400,
LPERR03G07120, LPERR12G07090, LPERR10G13820, LPERR03G27130, LPERR10G07910, LPERR03G11230, LPERR11G05020, LPERR05G21870, LPERR12G00700, LPERR01G17440, LPERR05G09030, LPERR11G13490, LPERR01G19260, LPERR07G23840, LPERR06G00530, LPERR10G14640, LPERR04G25710, LPERR03G02840, LPERR01G19010, LPERR11G00310, LPERR05G21670, LPERR07G19820, LPERR01G05370, LPERR01G17630, LPERR07G09610,
LPERR03G13620, LPERR02G12540, LPERR02G16730, LPERR11G20140, LPERR04G07460, LPERR03G02040, LPERR02G02850, LPERR07G04620, LPERR12G01650, LPERR01G14580, LPERR05G05030, LPERR05G15220, LPERR12G06850, LPERR06G03460, LPERR10G01010, LPERR08G17710, LPERR12G11150, LPERR09G07140, LPERR02G03330, LPERR05G03940, LPERR02G14130, LPERR11G11830, LPERR02G30730, LPERR03G29890, LPERR01G04550,
LPERR11G11300, LPERR04G07080, LPERR01G19190, LPERR02G13950, LPERR04G16860, LPERR02G04090, LPERR03G22630, LPERR08G02360, LPERR12G16410, LPERR09G10640, LPERR11G13940, LPERR01G07490, LPERR12G12390, LPERR04G03140, LPERR10G09980, LPERR09G00830, LPERR07G09850, LPERR06G15410, LPERR04G06720, LPERR04G23910, LPERR12G11840, LPERR02G21370, LPERR05G03830, LPERR07G21870, LPERR01G20870,
LPERR06G22880, LPERR03G17030, LPERR06G16300, LPERR03G06140, LPERR06G13400, LPERR09G12890, LPERR09G00800, LPERR03G10080, EPlLPEG00000000733, LPERR03G05080, LPERR02G06960, LPERR01G38300, LPERR06G16860, LPERR06G01940, LPERR08G12580, LPERR08G08650, LPERR04G10930, LPERR01G12000, LPERR12G15760, LPERR05G17270
